# Lipid metabolism > sphingolipid biosynthesis > sphingobase hydroxylase (SBH)

Organism: Arabidopsis thaliana
Source: MapMan bin assignment (PLAZA 5.0)

Genes assigned to this bin (2):
- SBH1 (sphingoid base hydroxylase 1)
- SBH2 (sphingoid base hydroxylase 2)

Identifier: 5.4.4
Parent bin: Lipid metabolism > sphingolipid biosynthesis
